Cellular respiration > oxidative phosphorylation > NADH dehydrogenase complex > non-core modules > beta subcomplex > component NDUFB7
Oropetium thomaeum, MapMan bin assignment (PLAZA 5.0)

Identifier: 2.4.1.4.2.5
Parent bin: Cellular respiration > oxidative phosphorylation > NADH dehydrogenase complex > non-core modules > beta subcomplex

Genes assigned to this bin (1):
- Ot_Chr4_gn35775
